One subsystem of Zebrafish-GEM, a genome-scale metabolic model of Danio rerio, version 2.1.0: 46 reactions and 42 genes.

1. S-Adenosyl-L-homocysteine hydrolase, EC 3.13.2.1
   H2O + SAH -> adenosine + homocysteine  (cytosol)
   Genes: ahcy or ahcyl2b
   Evidence: PMID 8093102

2. L-serine hydro-lyase (adding homocysteine, EC 4.2.1.22
   homocysteine + serine -> H2O + L-cystathionine  (cytosol)
   Genes: cbsa or cbsb
   Evidence: PMID 681363

3. L-cystathionine cysteine-lyase (deaminating, EC 4.4.1.1
   H2O + L-cystathionine -> 2-oxobutyrate + cysteine + H+ + NH3  (cytosol)
   Genes: cth
   Evidence: PMID 10212249, 629532

4. L-Cysteine:2-oxoglutarate aminotransferase, EC 2.6.1.1, 2.6.1.3
   AKG + cysteine <-> glutamate + mercaptopyruvate  (cytosol)
   Genes: got1 or got2a or got2b
   Evidence: PMID 7426616, 7719646

5. tyrosine aminotransferase (4-methylthio-2-oxobutanoic acid), EC 2.6.1.5
   4-methylthio-2-oxobutanoic acid + glutamate -> AKG + methionine  (cytosol)
   Genes: tat

6. L-cysteate:2-oxoglutarate aminotransferase, EC 2.6.1.1, 2.6.1.3
   3-sulfopyruvate + glutamate <-> AKG + L-cysteate  (cytosol)
   Genes: got1 or got2a or got2b

7. ATP:L-methionine S-adenosyltransferase, EC 2.5.1.6
   ATP + H2O + methionine -> Pi + PPi + SAM  (cytosol)
   Genes: mat1a or mat2aa
   Evidence: PMID 7213623

8. aminoacylase (N-acetylmethionine), EC 3.5.1.14
   H2O + N-acetylmethionine <-> acetate + methionine  (cytosol)
   Genes: acy1
   Evidence: PMID 9518469

9. L-Methionine:oxygen oxidoreductase (deaminating), EC 1.4.3.2
   H2O + methionine + O2 -> 4-methylthio-2-oxobutanoic acid + H+ + H2O2 + NH3  (cytosol)
   Genes: il4i1

10. glutamine transaminase K (4-methylthio-2-oxobutanoate), EC 2.6.1.117, 2.6.1.64
   4-methylthio-2-oxobutanoic acid + glutamine -> 2-oxoglutaramate + methionine  (cytosol)
   Genes: kyat1

11. Methionine Transaminase, EC 3.1.1.3
   methionine + pyruvate <-> 4-methylthio-2-oxobutanoic acid + alanine  (cytosol)
   Evidence: PMID 1770796, 3689352, 7848263, 619045

12. Methionine Decarboxylase, EC 3.1.1.3
   4-methylthio-2-oxobutanoic acid + H+ -> CO2 + 3-Methyl-Thio-Propionate  (cytosol)
   Evidence: PMID 100496, 619045

13. 3-mercaptopyruvate:sulfide sulfurtransferase, EC 2.8.1.2
   mercaptopyruvate + sulfite -> pyruvate + thiosulfate  (cytosol)
   Genes: mpst

14. 3-mercaptopyruvate sulfurtransferase (hydrogen-cyanide), EC 2.8.1.2
   hydrogen-cyanide + mercaptopyruvate -> H+ + pyruvate + thiocyanate  (cytosol)
   Genes: mpst

15. peroxidase (thiocyanate), EC 1.11.1.7, 1.2.4.4, 1.8.1.4
   H+ + H2O2 + thiocyanate <-> H2O + hypothiocyanite  (cytosol)
   Genes: mpx
   Evidence: PMID 11013238, 31989833

16. 3-Mercaptolactate:NAD+ oxidoreductase, EC 1.1.1.27
   3-mercaptolactate + NAD+ <-> H+ + mercaptopyruvate + NADH  (cytosol)
   Genes: ldhba or ldhbb

17. thioredoxin-disulfide reductase (NADPH) (cystine), EC 1.8.1.9
   cystine + H+ + NADPH <-> 2 cysteine + NADP+  (cytosol)
   Genes: txnrd2.2 or txnrd3
   Evidence: PMID 18042542

18. L-cysteine:NAD+ oxidoreductase, EC 1.8.1.6
   cystine + H+ + NADH <-> 2 cysteine + NAD+  (cytosol)

19. L-cysteine hydrogen-sulfide-lyase (deaminating, EC 4.4.1.1, 4.4.1.13
   cysteine + H2O -> 2 H+ + H2S + NH3 + pyruvate  (cytosol)
   Genes: cth
   Evidence: PMID 10212249, 629532

20. L-serine hydro-lyase (adding hydrogen sulfide, L-cysteine-forming), EC 4.2.1.22
   H+ + H2S + serine -> cysteine + H2O  (cytosol)
   Genes: cbsa or cbsb
   Evidence: PMID 681363

21. cystine to cysteine conversion
   cystine + 2 GSH <-> 2 cysteine + GSSG  (cytosol)

22. 3-mercaptolactate oxidation
   3-mercaptolactate + cysteine + NAD+ -> 3-mercaptolactate-cysteine-disulfide + H+ + NADH  (cytosol)

23. Formation of Sulfocysteine
   cystine + H+ + sulfite <-> cysteine + S-Sulfo-L-Cysteine  (cytosol)
   Evidence: PMID 2621485

24. Formation of Homocystine
   2 GSH + L-Homocystine <-> GSSG + 2 homocysteine  (cytosol)
   Evidence: PMID 6808450, 24302617

25. 5-methyltetrahydrofolate:L-homocysteine S-methyltransferase, EC 2.1.1.13
   5-methyl-THF + homocysteine -> H+ + methionine + THF  (cytosol)
   Genes: mtr
   Evidence: PMID 7961628, 9013615

26. arylesterase (homocysteine-thiolactone), EC 3.1.1.2
   H2O + homocysteine-thiolactone <-> H+ + homocysteine  (cytosol)
   Genes: pon1 or pon3.2 or pon3.1 or pon2
   Evidence: PMID 12234471, 11226414

27. N-acetylglutamate synthase (N-acetyl-L-cystathionine), EC 2.3.1.1
   CoA + H+ + N-acetyl-L-cystathionine <-> acetyl-CoA + L-cystathionine  (mitochondria)
   Genes: nags
   Evidence: PMID 7126172

28. N-acetylglutamate synthase (N-acetylmethionine), EC 2.3.1.1
   CoA + H+ + N-acetylmethionine <-> acetyl-CoA + methionine  (mitochondria)
   Genes: nags
   Evidence: PMID 12594532, 12459178

29. N-acetylglutamate synthase (N-acetyl-L-cysteine), EC 2.3.1.1
   CoA + H+ + N-acetyl-L-cysteine <-> acetyl-CoA + cysteine  (mitochondria)
   Genes: nags
   Evidence: PMID 8898873, 7126172

30. L-Cysteine:2-oxoglutarate aminotransferase, EC 2.6.1.1
   AKG + cysteine <-> glutamate + mercaptopyruvate  (mitochondria)
   Genes: got2a or got2b

31. L-cysteate:2-oxoglutarate aminotransferase, EC 2.6.1.1, 2.6.1.3
   3-sulfopyruvate + glutamate <-> AKG + L-cysteate  (mitochondria)
   Genes: got2a or got2b

32. S-Adenosyl-L-methionine:DNA (cytosine-5-)-methyltransferase, EC 2.1.1.37
   DNA + SAM -> DNA-5-methylcytosine + H+ + SAH  (cytosol)
   Genes: (dnmt3bb.1 and dnmt1) or trdmt1 or dnmt3ab or dnmt3ba or dnmt3bb.2 or dnmt3bb.3

33. sulfotransferase (thioredoxin), EC 2.8.2.-
   PAPS + thioredoxin -> 2 H+ + oxidized thioredoxin + PAP + sulfite  (cytosol)
   Genes: sult1st5

34. 5-methylthio-5-deoxy-D-ribose-1-phosphate ketol-isomerase, EC 5.3.1.23
   methylthioribose-1p -> S-methyl-5-thio-D-ribulose-1-phosphate  (cytosol)
   Genes: mri1

35. S-methyl-5-thio-D-ribulose-1-phosphate hydro-lyase, EC 4.2.1.109
   S-methyl-5-thio-D-ribulose-1-phosphate -> 2,3-diketo-5-methylthiopentyl-1-phosphate + H2O  (cytosol)
   Genes: apip

36. Acireductone Synthase, EC 3.1.3.77
   2,3-diketo-5-methylthiopentyl-1-phosphate + H2O -> 1,2-dihydroxy-5-(methylthio)pent-1-en-3-one + Pi  (cytosol)
   Genes: enoph1
   Evidence: PMID 21749716

37. acireductone dioxygenase, EC 1.13.11.53
   1,2-dihydroxy-5-(methylthio)pent-1-en-3-one + O2 -> 3-(methylthio)propionic acid + CO + formate + 2 H+  (cytosol)
   Genes: adi1

38. Acireductone Dixoygenase 1, EC 1.13.11.54
   1,2-dihydroxy-5-(methylthio)pent-1-en-3-one + O2 -> 4-methylthio-2-oxobutanoic acid + formate + 2 H+  (cytosol)
   Genes: adi1
   Evidence: PMID 21749716

39. thiosulfate:cyanide sulfurtranserase, EC 2.8.1.1
   hydrogen-cyanide + thiosulfate <-> H+ + sulfite + thiocyanate  (mitochondria)
   Genes: mpst
   Evidence: PMID 1953758, 9070219

40. Sulfite:oxygen oxidoreductase, EC 1.8.3.1
   H2O + O2 + sulfite -> H2O2 + sulfate  (mitochondria)
   Genes: suox
   Evidence: PMID 12763039, 16475804, 17459792

41. sulfotransferase (dehydroalanine), EC 2.8.2.1
   dehydroalanine + NADPH + PAPS -> L-cysteate + NADP+ + PAP  (cytosol)
   Genes: sult1st5

42. (R)-2-hydroxyacid:NAD+ oxidoreductase, EC 1.1.1.37
   (S)-3-sulfolactate + NAD+ <-> 3-sulfopyruvate + H+ + NADH  (cytosol)
   Genes: mdh1aa or mdh1b

43. (R)-2-hydroxyacid:NAD+ oxidoreductase, EC 1.1.1.37
   (S)-3-sulfolactate + NAD+ <-> 3-sulfopyruvate + H+ + NADH  (mitochondria)
   Genes: mdh2

44. S-adenosyl-L-methionine:DNA (cytosine-5-)-methyltransferase, EC 2.1.1.37
   DNA + SAM -> DNA-5-methylcytosine + H+ + SAH  (nucleus)
   Genes: (dnmt3bb.1 and dnmt1) or trdmt1 or dnmt3ab or dnmt3ba or dnmt3bb.2 or dnmt3bb.3

45. L-cystine thiocysteine-lyase (deaminating, EC 4.4.1.1, 4.4.1.13, 4.4.1.35
   cystine + H2O -> H+ + NH3 + pyruvate + thiocysteine  (cytosol)
   Genes: cth

46. Hypotaurine Oxidase, Extracellular
   2 hypotaurine + O2 -> 2 taurine  (extracellular)

Subsystem: Cysteine and methionine metabolism